Serine biosynthesis in Dermatophilus congolensis NCTC13039

Genome GCF_900187045.1 (Actinomycetota); 2 of 4 orthologous groups present.

- SerA, Phosphoglycerate dehydrogenase (COG0111; EC 1.1.1.95): CKV89_RS02680 (WP_231935430.1, 326 aa)
  (2R)-3-phosphoglycerate + NAD(+) = 3-phosphooxypyruvate + NADH + H(+)
- GlyA, Glycine/serine hydroxymethyltransferase (COG0112; EC 2.1.2.1): CKV89_RS04915 (WP_028327048.1, 481 aa)
  (6R)-5,10-methylene-5,6,7,8-tetrahydrofolate + glycine + H2O = (6S)-5,6,7,8-tetrahydrofolate + L-serine
Not found in this genome: SerC (COG1932), SerB (COG0560)
